MapMan bin: Secondary metabolism > phenolics > flavonoid biosynthesis > chalcones > chalcone synthase activity
Species: Capsicum annuum
Database: MapMan bin assignment (PLAZA 5.0)
Identifier: 9.2.2.2.1
Parent bin: Secondary metabolism > phenolics > flavonoid biosynthesis > chalcones
Child terms with annotated genes: Secondary metabolism > phenolics > flavonoid biosynthesis > chalcones > chalcone synthase activity > chalcone synthase (CHS) (6); Secondary metabolism > phenolics > flavonoid biosynthesis > chalcones > chalcone synthase activity > regulatory substrate adaptor of SCF ubiquitin ligase (KFB-CHS) (2)

Secondary metabolism > phenolics > flavonoid biosynthesis > chalcones > chalcone synthase activity > chalcone synthase (CHS) (6):
CAN.G2130.2 CAN.G2130.3 CAN.G305.32 CAN.G500.76 CAN.G706.18 CAN.G765.1

Secondary metabolism > phenolics > flavonoid biosynthesis > chalcones > chalcone synthase activity > regulatory substrate adaptor of SCF ubiquitin ligase (KFB-CHS) (2):
- CAN.G771.60
- CAN.G728.4
